Organism: Sulfuritalea hydrogenivorans sk43H. Proteins placed by automatic annotation (unreviewed entries).

Sub-pathway: (S)-dihydroorotate from bicarbonate
Step 1 of 3: carbamoyl-phosphate synthase (glutamine-hydrolyzing) (EC 6.3.5.5); glutaminase (EC 3.5.1.2). Genes: carA (SUTH_01339, W0SD38)
  hydrogencarbonate + L-glutamine + 2 ATP + H2O = carbamoyl phosphate + L-glutamate + 2 ADP + phosphate + 2 H(+) [RHEA:18633]
  L-glutamine + H2O = L-glutamate + NH4(+) [RHEA:15889]
Step 1 of 3: carbamoyl-phosphate synthase (glutamine-hydrolyzing) (EC 6.3.5.5); carbamoyl-phosphate synthase (ammonia) (EC 6.3.4.16). Genes: carB (SUTH_01341, W0SDJ4)
  hydrogencarbonate + L-glutamine + 2 ATP + H2O = carbamoyl phosphate + L-glutamate + 2 ADP + phosphate + 2 H(+) [RHEA:18633]
  hydrogencarbonate + NH4(+) + 2 ATP = carbamoyl phosphate + 2 ADP + phosphate + 2 H(+) [RHEA:18029]
Step 2 of 3: aspartate carbamoyltransferase (EC 2.1.3.2). Genes: pyrB (SUTH_00260, W0SAP3)
  carbamoyl phosphate + L-aspartate = N-carbamoyl-L-aspartate + phosphate + H(+) [RHEA:20013]
Step 3 of 3: dihydroorotase (EC 3.5.2.3). Genes: pyrC (SUTH_02905, W0SH65)
  (S)-dihydroorotate + H2O = N-carbamoyl-L-aspartate + H(+) [RHEA:24296]

Sub-pathway: orotate from (S)-dihydroorotate (quinone route)
Step 1 of 1: dihydroorotate dehydrogenase (quinone) (EC 1.3.5.2). Genes: pyrD (SUTH_01041, W0SD58)
  (S)-dihydroorotate + a quinone = orotate + a quinol [RHEA:30187]

Sub-pathway: UMP from orotate
Step 1 of 2: orotate phosphoribosyltransferase (EC 2.4.2.10). Genes: pyrE (SUTH_00228, W0SBB7)
  orotidine 5'-phosphate + diphosphate = orotate + 5-phospho-alpha-D-ribose 1-diphosphate [RHEA:10380]
Step 2 of 2: orotidine-5'-phosphate decarboxylase (EC 4.1.1.23). Genes: pyrF (SUTH_02695, W0SGQ9)
  orotidine 5'-phosphate + H(+) = UMP + CO2 [RHEA:11596]

Pathway: UMP biosynthesis via de novo pathway (pyrimidine metabolism) in Sulfuritalea hydrogenivorans sk43H.
